Organism: Acetobacter ascendens. Proteins placed by automatic annotation (unreviewed entries).

Sub-pathway: AMP from ADP
Step 1 of 1: adenylate kinase (EC 2.7.4.3). Genes: adk (A4S02_02705, A0A1D8QU42)
  AMP + ATP = 2 ADP [RHEA:12973]

Sub-pathway: AMP from adenine
Step 1 of 1: adenine phosphoribosyltransferase (EC 2.4.2.7). Genes: apt (A4S02_12615, A0A1D8QYQ0)
  AMP + diphosphate = 5-phospho-alpha-D-ribose 1-diphosphate + adenine [RHEA:16609]

Pathway: AMP biosynthesis via salvage pathway (purine metabolism) in Acetobacter ascendens.
